Organism: Planococcus maitriensis. Proteins placed by automatic annotation (unreviewed entries).

Member: pyridoxal 5'-phosphate synthase (glutamine hydrolyzing) (EC 4.3.3.6). Genes: pdxS (DP119_15625, A0A365JZI8)
  aldehydo-D-ribose 5-phosphate + D-glyceraldehyde 3-phosphate + L-glutamine = pyridoxal 5'-phosphate + L-glutamate + phosphate + 3 H2O + H(+) [RHEA:31507]
Member: pyridoxal 5'-phosphate synthase (glutamine hydrolyzing) (EC 4.3.3.6); glutaminase (EC 3.5.1.2). Genes: pdxT (DP119_15630, A0A365JZ20)
  aldehydo-D-ribose 5-phosphate + D-glyceraldehyde 3-phosphate + L-glutamine = pyridoxal 5'-phosphate + L-glutamate + phosphate + 3 H2O + H(+) [RHEA:31507]
  L-glutamine + H2O = L-glutamate + NH4(+) [RHEA:15889]

Pathway: pyridoxal 5'-phosphate biosynthesis (cofactor biosynthesis) in Planococcus maitriensis.
